Dimethylallyl diphosphate biosynthesis in Flagellimonas zhangzhouensis

Class: Isoprenoid biosynthesis. Proteins placed by automatic annotation (unreviewed entries).

Other members. Genes: SAMN04487892_3396 (A0A1H2ZCW8)
